A KEGG organism pathway
Organism: Streptomyces caniscabiei (Prokaryotes > Bacteria > Actinomycetota > Streptomyces)
The steps and any description are KEGG's general ones. This genome's genes are matched to them by orthology.

Reactions
* Methylmalonyl-CoA + Malonyl-CoA => Tylactone. 5 Methylmalonyl-CoA + 2 Malonyl-CoA + (2S)-Ethylmalonyl-CoA + 7 NADPH + 7 H+ <=> 8 CoA + Tylactone + 8 CO2 + 3 H2O + 7 NADP+ (R06448). Catalysed by tylactone synthase 3: IHE65_08850.
* Protomycinolide IV => Mycinamicin VIII. dTDP-D-desosamine + Protomycinolide IV <=> Mycinamicin VIII + dTDP (R10876, EC 2.4.1.-). Catalysed by protomycinolide IV desosaminyltransferase: IHE65_08825, IHE65_08940.

This pathway is Biosynthesis of 12-, 14- and 16-membered macrolides - Streptomyces caniscabiei.
KEGG pathway scae00522
Class: Metabolism > Metabolism of terpenoids and polyketides
